geranyl diphosphate biosynthesis

Organism: Zea mays Oh43
Source: MaizeGDB_E2P2_Oh43 E2P2 pathway table (computationally predicted pathway/genome database)

Reactions in order:
1. prenyl diphosphate + 3-methylbut-3-en-1-yl diphosphate => geranyl diphosphate + diphosphate (EC 2.5.1.1; GPPSYN-RXN)
   enzyme: dimethylallyltranstransferase, encoded by Zm00039ab108500, Zm00039ab332270

Genes (2): Zm00039ab108500, Zm00039ab332270

Identifier: PWY-5122
Synonyms: GPP biosynthesis
Pathway class: All-trans Polyprenyl Diphosphate Biosynthesis
Linked pathways: 3-methylbut-3-en-1-yl diphosphate -> methylerythritol phosphate pathway I
Evidence in the reference record: experimental

Summary (from the reference record of this pathway):
General Information: geranyl diphosphate (geranyl pyrophosphate, GPP) is the universal precursor of several classes of compounds, including the monoterpenes, a diverse group of compounds crucial for numerous biological roles. In plants monoterpenes are involved in defence against herbivores and pathogens, allelopathic interactions and pollination. Monoterpenes are also amongst the most important constituents of flavorings and fragrances for human consumption and can serve as therapeutic agents in human medicine (for review see [PMID 11069698]). GPP is produced by geranyl pyrophosphate synthases which catalyze the condensation of 3-methylbut-3-en-1-yl diphosphate (isopentenyl pyrophosphate, IPP) with prenyl diphosphate (dimethylallyl pyrophosphate, DMAPP) following a head-to-tail mechanism. In plants GPP is synthesized in plastids; IPP and DMAPP originate from the methylerythritol phosphate pathway I.
